Lipid metabolism > fatty acid biosynthesis > plastidial fatty acid synthase (ptFAS) system > termination of fatty acid chains
Brachypodium distachyon, MapMan bin assignment (PLAZA 5.0)

Identifier: 5.1.4.7
Parent bin: Lipid metabolism > fatty acid biosynthesis > plastidial fatty acid synthase (ptFAS) system
Child terms with annotated genes: Lipid metabolism > fatty acid biosynthesis > plastidial fatty acid synthase (ptFAS) system > termination of fatty acid chains > oleoyl-ACP thioesterase (FATA) (1); Lipid metabolism > fatty acid biosynthesis > plastidial fatty acid synthase (ptFAS) system > termination of fatty acid chains > palmitoyl-ACP thioesterase (FATB) (2)

Lipid metabolism > fatty acid biosynthesis > plastidial fatty acid synthase (ptFAS) system > termination of fatty acid chains > oleoyl-ACP thioesterase (FATA) (1):
- LOC100840264 (oleoyl-acyl carrier protein thioesterase 1, chloroplastic)

Lipid metabolism > fatty acid biosynthesis > plastidial fatty acid synthase (ptFAS) system > termination of fatty acid chains > palmitoyl-ACP thioesterase (FATB) (2):
LOC100821684 LOC100827301
